# Glycerophospholipid metabolism - Marinomonas posidonica
KEGG pathway mpc00564
Organism: Marinomonas posidonica (Prokaryotes > Bacteria > other Gammaproteobacteria > Marinomonas)
The steps and any description are KEGG's general ones. This genome's genes are matched to them by orthology.
Only part of this genome's gene assignments is listed here.
Class: Metabolism > Lipid metabolism

## Reactions
- Phosphatidylcholine => 1-Acyl-sn-glycero-3-phosphocholine. Phosphatidylcholine + H2O <=> 1-Acyl-sn-glycero-3-phosphocholine + Fatty acid (R01315, EC 3.1.1.4). Catalysed by phospholipase A1/A2: Mar181_0942.
- Phosphatidylcholine => 2-Acyl-sn-glycero-3-phosphocholine. Phosphatidylcholine + H2O <=> 2-Acyl-sn-glycero-3-phosphocholine + Fatty acid (R01316, EC 3.1.1.32). Catalysed by phospholipase A1/A2: Mar181_0942.
- Phosphatidylserine => 2-Acyl-sn-glycero-3-phosphoserine. Phosphatidylserine + H2O <=> 2-Acyl-sn-glycero-3-phosphoserine + Fatty acid (R04034, EC 3.1.1.32). Catalysed by phospholipase A1/A2: Mar181_0942.
- Ethanolamine <=> Acetaldehyde. Ethanolamine <=> Acetaldehyde + Ammonia (R00749, EC 4.3.1.7). Catalysed by ethanolamine ammonia-lyase small subunit: Mar181_3081.
- Phosphatidylethanolamine => 1-Acyl-sn-glycero-3-phosphoethanolamine. Phosphatidylethanolamine + H2O <=> 1-Acyl-sn-glycero-3-phosphoethanolamine + Fatty acid (R02053, EC 3.1.1.4). Catalysed by phospholipase A1/A2: Mar181_0942.
- Phosphatidylethanolamine => 2-Acyl-sn-glycero-3-phosphoethanolamine. Phosphatidylethanolamine + H2O <=> 2-Acyl-sn-glycero-3-phosphoethanolamine + Fatty acid (R02054, EC 3.1.1.32). Catalysed by phospholipase A1/A2: Mar181_0942.
